UMP biosynthesis via salvage pathway in Nocardia terrae

Class: Pyrimidine metabolism. Proteins placed by automatic annotation (unreviewed entries).

Sub-pathway: UMP from uracil
Step 1 of 1: uracil phosphoribosyltransferase (EC 2.4.2.9). Genes: upp (GPX89_16085, A0A7K1UX00)
  UMP + diphosphate = 5-phospho-alpha-D-ribose 1-diphosphate + uracil [RHEA:13017]
